A KEGG organism pathway
Organism: Flavobacterium flavipigmentatum (Prokaryotes > Bacteria > Bacteroidota > Flavobacterium)
Genes are placed on KEGG's reference pathway by orthology. The organism may not use every step.

## Interactions and regulation (reference wiring, genes placed by orthology)
- LNP22_18175 [MMAB] activates Cob(II)alamin by binding.
- Cobamide coenzyme activates scpA/LNP22_00045 [MUT].
- Cobamide coenzyme binds meaB.
- meaB binds scpA/LNP22_00045 [MUT].

## Genes
- LNP22_18175: cob(I)yrinic acid a,c-diamide adenosyltransferase [K00798; EC 2.5.1.17]
- meaB (LNP22_18250): (GenBank) methylmalonyl Co-A mutase-associated GTPase MeaB [K07588; EC 3.6.5.-]
- LNP22_00045: methylmalonyl-CoA mutase subunit beta [K01847; EC 5.4.99.2]
- scpA (LNP22_00050): (GenBank) methylmalonyl-CoA mutase [K01847; EC 5.4.99.2]
- metH (LNP22_07370): (GenBank) methionine synthase [K00548; EC 2.1.1.13]

This pathway is Cobalamin transport and metabolism - Flavobacterium flavipigmentatum.
KEGG pathway ffv04980
Class: Organismal Systems > Digestive system
